RNA biosynthesis > DNA-dependent RNA polymerase (Pol) complexes > Pol I catalytic components > subunit 1
Schrenkiella parvula, MapMan bin assignment (PLAZA 5.0)

Identifier: 15.1.1.1
Parent bin: RNA biosynthesis > DNA-dependent RNA polymerase (Pol) complexes > Pol I catalytic components

Genes assigned to this bin (1):
- Sp5g04970
